Fatty acid beta-oxidation in Ophiocordyceps australis

Class: Lipid metabolism. Proteins placed by automatic annotation (unreviewed entries).

Member: enoyl-CoA hydratase 2 (EC 4.2.1.119); (3R)-hydroxyacyl-CoA dehydrogenase (EC 1.1.1.n12). Genes: CDD81_3561 (A0A2C5XUT7), CDD82_7824 (A0A2C5YNM7)
  a (3R)-3-hydroxyacyl-CoA = a (2E)-enoyl-CoA + H2O [RHEA:26526]
  a (3R)-3-hydroxyacyl-CoA + NAD(+) = a 3-oxoacyl-CoA + NADH + H(+) [RHEA:32711]
Other members. Genes: CDD81_7329 (A0A2C5Y4P2), CDD82_1855 (A0A2C5ZTZ6)
